G1 phase

Organism: Nicotiana attenuata
Source: Plant Reactome R-NAT-9640760

Inferred computationally, by protein orthology, from the curated rice pathway; names of forms and residue numbers follow that pathway's proteins.

Part of: Mitosis

Steps (the source gives no order; links and order are inferred where one step's product is used by another):

(1) Activation of CDK-activating kinase
Reaction: Homologues of CAK + CYCH1-1 → CAK:CycH-1
Compartment: nucleoplasm
Where:
  Homologues of CAK = any of A4A49_06189, LOC109208630
  CAK:CycH-1 = complex of Homologues of CAK, CYCH1-1
Followed by: step 3

(2) Formation of partially active CDKA:CycD complex
Reaction: Homologues of CDKA-1 + CycD → CDKA:CycD
Compartment: nucleoplasm
Where:
  Homologues of CDKA-1 = any of CDC2_1, CDC2_2
  CycD = any of CYCD1-1, Homologues of CycD3-2, Homologues of CycD4-1
  Homologues of CycD3-2 = any of CYCD3-1_2, CYCD3-1_0, CYCD3-2_1, CYCD3-1_1, CYCD3-2_0
  Homologues of CycD4-1 = any of CYCD2-1_3, CYCD2-1_0, CYCD2-1_1, CYCD2-1_2
  CDKA:CycD = complex of Homologues of CDKA-1, CycD
Followed by: step 3, step 4

(3) Formation of active Phospho-CDKA:CycD complex
Reaction: CDKA:CycD + ATP → Phospho-CDKA:CycD + ADP
Compartment: nucleoplasm
Catalyst: CAK:CycH-1, cyclin-dependent protein serine/threonine kinase activity (EC 2.7.11.22)
Where:
  Phospho-CDKA:CycD = complex of CycD, Homologues of Phospho-CDKA-1
  Homologues of Phospho-CDKA-1 = any of phospho-A4A49_08858 (CDC2_1), phospho-A4A49_05162 (CDC2_2)
  phospho-A4A49_08858 (CDC2_1): with phosphorylated residue
  phospho-A4A49_05162 (CDC2_2): with phosphorylated residue

(4) Inactivation of CDKA:CycD complex by binding of CDK inhibitors
Reaction: Homologues of KRP4 + CDKA:CycD → CDKA:CycD:KRP
Compartment: nucleoplasm
Where:
  Homologues of KRP4 = any of KRP3_0
  CDKA:CycD:KRP = complex of Homologues of KRP4, CDKA:CycD

Genes (16): A4A49_06189, CDC2_1, CDC2_2, CYCD1-1, CYCD2-1_0, CYCD2-1_1, CYCD2-1_2, CYCD2-1_3, CYCD3-1_0, CYCD3-1_1, CYCD3-1_2, CYCD3-2_0, CYCD3-2_1, CYCH1-1, KRP3_0, LOC109208630